Organism: Caulobacter henricii. Proteins placed by automatic annotation (unreviewed entries).

Sub-pathway: sulfite from sulfate
Step 1 of 3: sulfate adenylyltransferase (EC 2.7.7.4). Genes: cysD (AQ619_07470, A0A0P0NYK3)
  sulfate + ATP + H(+) = adenosine 5'-phosphosulfate + diphosphate [RHEA:18133]
Step 1 of 3: sulfate adenylyltransferase (EC 2.7.7.4); adenylyl-sulfate kinase (EC 2.7.1.25). Genes: cysN (AQ619_07465, A0A0P0NZ13)
  sulfate + ATP + H(+) = adenosine 5'-phosphosulfate + diphosphate [RHEA:18133]
  adenosine 5'-phosphosulfate + ATP = 3'-phosphoadenylyl sulfate + ADP + H(+) [RHEA:24152]

Pathway: hydrogen sulfide biosynthesis (sulfur metabolism) in Caulobacter henricii.
